A KEGG organism pathway
Organism: Sphaerotilus microaerophilus (Prokaryotes > Bacteria > Betaproteobacteria > Sphaerotilus)
Genes are placed on KEGG's reference pathway by orthology. The organism may not use every step.

Interactions and regulation (reference wiring, genes placed by orthology)
  CATMQ487_07910 [qseC] activates CATMQ487_07920 [qseB] and CATMQ487_28900 [glrR] by phosphorylation.
  CATMQ487_07920 [qseB] induces expression of flhD/CATMQ487_30230 [flhD] and flhC/CATMQ487_30240 [flhC]/CATMQ487_32600 [flhC].

Genes
  hfq (CATMQ487_36870): (GenBank) RNA-binding protein Hfq [K03666]
  trpE (CATMQ487_09510): (GenBank) anthranilate synthase component I [K01657; EC 4.1.3.27]
  trpG (CATMQ487_10430): (GenBank) glutamine amidotransferase [K01658; EC 4.1.3.27]
  CATMQ487_42500: hypothetical protein [K18101; EC 2.4.1.-]
  aroG_1 (CATMQ487_19780): (GenBank) phospho-2-dehydro-3-deoxyheptonate aldolase [K01626; EC 2.5.1.54]
  aroG_2 (CATMQ487_41170): (GenBank) phospho-2-dehydro-3-deoxyheptonate aldolase [K01626; EC 2.5.1.54]
  CATMQ487_07910: two-component sensor histidine kinase [K07645; EC 2.7.13.3]
  CATMQ487_07920: DNA-binding response regulator [K07666]
  CATMQ487_28900: hypothetical protein [K07715]
  flhD (CATMQ487_14140): (GenBank) flagellar transcriptional regulator FlhD [K02403]
  CATMQ487_30230: hypothetical protein [K02403]
  flhC (CATMQ487_14130): (GenBank) flagellar transcriptional regulator FlhC [K02402]
  CATMQ487_30240: hypothetical protein [K02402]
  CATMQ487_32600: hypothetical protein [K02402]
  CATMQ487_25580: ABC transporter substrate-binding protein [K02055]
  CATMQ487_25560: ABC transporter permease [K02053]
  CATMQ487_25570: ABC transporter permease [K02054]
  CATMQ487_25590: Fe3+/spermidine/putrescine ABC transporter ATP-binding protein [K02052]
  CATMQ487_02590: ABC transporter substrate-binding protein [K01999]
  CATMQ487_06550: ABC transporter substrate-binding protein [K01999]
  CATMQ487_06770: ABC transporter substrate-binding protein [K01999]
  CATMQ487_07360: ABC transporter substrate-binding protein [K01999]
  CATMQ487_11080: ABC transporter substrate-binding protein [K01999]
  CATMQ487_13470: branched-chain amino acid ABC transporter substrate-binding protein [K01999]
  CATMQ487_15560: branched-chain amino acid ABC transporter substrate-binding protein [K01999]
  CATMQ487_16390: branched chain amino acid ABC transporter substrate-binding protein [K01999]
  CATMQ487_17910: ABC transporter substrate-binding protein [K01999]
  CATMQ487_20250: branched chain amino acid ABC transporter substrate-binding protein [K01999]
  CATMQ487_22120: branched-chain amino acid ABC transporter substrate-binding protein [K01999]
  CATMQ487_23960: branched-chain amino acid ABC transporter substrate-binding protein [K01999]
  CATMQ487_33590: amino acid ABC transporter substrate-binding protein [K01999]
  CATMQ487_34720: branched chain amino acid ABC transporter substrate-binding protein [K01999]
  CATMQ487_42250: branched chain amino acid ABC transporter substrate-binding protein [K01999]
  CATMQ487_47220: branched-chain amino acid ABC transporter substrate-binding protein [K01999]
  CATMQ487_02560: branched-chain amino acid ABC transporter permease [K01997]
  CATMQ487_06590: branched-chain amino acid ABC transporter permease [K01997]
  CATMQ487_06760: branched-chain amino acid ABC transporter permease [K01997]
  CATMQ487_07370: branched-chain amino acid ABC transporter permease [K01997]
  CATMQ487_11070: branched-chain amino acid ABC transporter permease [K01997]
  CATMQ487_13490: branched-chain amino acid ABC transporter permease [K01997]
  CATMQ487_17920: branched-chain amino acid ABC transporter permease [K01997]
  CATMQ487_23970: branched-chain amino acid ABC transporter permease [K01997]
  CATMQ487_44720: branched-chain amino acid ABC transporter permease [K01997]
  CATMQ487_47230: branched-chain amino acid ABC transporter permease [K01997]
  CATMQ487_02550: branched-chain amino acid ABC transporter permease [K01998]
  CATMQ487_06580: branched-chain amino acid ABC transporter permease [K01998]
  CATMQ487_06750: branched-chain amino acid ABC transporter permease [K01998]
  CATMQ487_07380: branched-chain amino acid ABC transporter permease [K01998]
  CATMQ487_11060: branched-chain amino acid ABC transporter permease [K01998]
  CATMQ487_13480: branched-chain amino acid ABC transporter permease [K01998]
  CATMQ487_17930: branched-chain amino acid ABC transporter permease [K01998]
  CATMQ487_23980: hypothetical protein [K01998]
  CATMQ487_44710: branched-chain amino acid ABC transporter permease [K01998]
  CATMQ487_47240: metal-dependent hydrolase [K01995]
  CATMQ487_02580: ABC transporter ATP-binding protein [K01995]
  CATMQ487_06570: ABC transporter ATP-binding protein [K01995]
  CATMQ487_06740: ABC transporter ATP-binding protein [K01995]
  CATMQ487_07390: ABC transporter ATP-binding protein [K01995]
  CATMQ487_11050: ABC transporter ATP-binding protein [K01995]
  CATMQ487_13500: ABC transporter ATP-binding protein [K01995]
  CATMQ487_17890: ABC transporter ATP-binding protein [K01995]
  CATMQ487_23990: hypothetical protein [K01995]
  CATMQ487_44700: ABC transporter ATP-binding protein [K01995]
  CATMQ487_02570: ABC transporter ATP-binding protein [K01996]
  CATMQ487_06560: ABC transporter ATP-binding protein [K01996]
  CATMQ487_06730: ABC transporter ATP-binding protein [K01996]
  CATMQ487_07400: ABC transporter ATP-binding protein [K01996]
  CATMQ487_11040: ABC transporter ATP-binding protein [K01996]
  CATMQ487_13460: ABC transporter ATP-binding protein [K01996]
  CATMQ487_17900: ABC transporter ATP-binding protein [K01996]
  CATMQ487_24000: ABC transporter ATP-binding protein [K01996]
  CATMQ487_44690: ABC transporter ATP-binding protein [K01996]
  CATMQ487_47250: ABC transporter ATP-binding protein [K01996]
  fadD_1 (CATMQ487_03200): (GenBank) long-chain-fatty-acid--CoA ligase [K01897; EC 6.2.1.3]
  fadD_2 (CATMQ487_07150): (GenBank) long-chain-fatty-acid--CoA ligase [K01897; EC 6.2.1.3]
  CATMQ487_13510: long-chain-fatty-acid--CoA ligase [K01897; EC 6.2.1.3]
  CATMQ487_23220: AMP-binding protein [K01897; EC 6.2.1.3]
  CATMQ487_42880: hypothetical protein [K01897; EC 6.2.1.3]
  CATMQ487_42940: AMP-binding protein [K01897; EC 6.2.1.3]
  crp (CATMQ487_34820): (GenBank) CRP-like cAMP-activated global transcriptional regulator [K10914]
  CATMQ487_44840: Crp/Fnr family transcriptional regulator [K10914]
  CATMQ487_02300: hypothetical protein [K01497; EC 3.5.4.25]
  ribD (CATMQ487_40290): (GenBank) riboflavin biosynthesis protein RibD [K11752; EC 3.5.4.26, 1.1.1.193]
  CATMQ487_08570: adeC/adeK/oprM family multidrug efflux complex outer membrane factor [K18139]
  CATMQ487_09740: RND transporter [K18139]
  CATMQ487_43210: outer membrane protein [K18139]
  oppA_1 (CATMQ487_04970): (GenBank) heme-binding protein [K02035]
  oppA_2 (CATMQ487_04980): (GenBank) heme-binding protein [K02035]
  CATMQ487_07220: ABC transporter substrate-binding protein [K02035]
  CATMQ487_24360: ABC transporter substrate-binding protein [K02035]
  CATMQ487_40890: ABC transporter substrate-binding protein [K02035]
  CATMQ487_49140: ABC transporter substrate-binding protein [K02035]
  gsiC (CATMQ487_00780): (GenBank) ABC transporter permease [K02033]
  CATMQ487_07210: ABC transporter permease [K02033]
  CATMQ487_24370: peptide ABC transporter permease [K02033]
  CATMQ487_40850: ABC transporter permease [K02033]
  appC (CATMQ487_00770): (GenBank) ABC transporter permease [K02034]
  CATMQ487_07200: binding-protein-dependent permease [K02034]
  CATMQ487_24380: peptide ABC transporter permease [K02034]
  CATMQ487_40860: ABC transporter permease [K02034]
  gsiA (CATMQ487_00760): (GenBank) ABC transporter ATP-binding protein [K02031]
  CATMQ487_07190: ABC transporter ATP-binding protein [K02031]
  dppF (CATMQ487_24390): (GenBank) ABC transporter ATP-binding protein [K02031]
  CATMQ487_40870: ABC transporter ATP-binding protein [K02031]
  CATMQ487_07180: ABC transporter ATP-binding protein [K02032]
  CATMQ487_40880: ABC transporter ATP-binding protein [K02032]
  yidC (CATMQ487_01530): (GenBank) membrane protein insertase YidC [K03217]
  CATMQ487_00310: extracellular protease [K14645; EC 3.4.21.-]
  CATMQ487_19320: hypothetical protein [K14645; EC 3.4.21.-]
  CATMQ487_37970: hypothetical protein [K14645; EC 3.4.21.-]
  CATMQ487_48570: hypothetical protein [K14645; EC 3.4.21.-]
  secE (CATMQ487_10480): (GenBank) protein translocase subunit SecE [K03073]
  CATMQ487_15620: hypothetical protein [K03075]
  secY (CATMQ487_51350): (GenBank) protein translocase subunit SecY [K03076]
  yajC (CATMQ487_00340): (GenBank) preprotein translocase subunit YajC [K03210]
  CATMQ487_08780: hypothetical protein [K03070; EC 7.4.2.8]
  secA (CATMQ487_49670): (GenBank) protein translocase subunit SecA [K03070; EC 7.4.2.8]
  CATMQ487_10770: hypothetical protein [K03110]
  secB (CATMQ487_49210): (GenBank) protein-export protein SecB [K03071]
  ffh (CATMQ487_00650): (GenBank) signal recognition particle protein [K03106; EC 3.6.5.4]

This pathway is Quorum sensing - Sphaerotilus microaerophilus.
KEGG pathway smio02024
Class: Cellular Processes > Cellular community - prokaryotes
